One subsystem of EMBL GEMs Sphingomonas soli NBRC 100801, a genome-scale metabolic model of Sphingomonas soli NBRC 100801: 20 reactions and 17 genes.
The model file names no subsystems; reactions are grouped by the subsystem or pathway that their identifiers have in BiGG, VMH, KEGG or MetaCyc, so a group may be only a fragment of its pathway.

reaction | equation | compartment | EC | gene rule | PMID
3-hydroxyisobutyryl-CoA hydrolase | H2O + (S)-3-Hydroxyisobutyryl-CoA -> CoA + H+ + 3-Hydroxy-2-methylpropanoate | cytosol | 3.1.2.4 | - | -
3-hydroxyisobutyrate dehydrogenase | NAD+ + 3-Hydroxy-2-methylpropanoate -> H+ + NADH + (S)-Methylmalonate semialdehyde | cytosol | 1.1.1.35 | WP_066797219.1 | -
Acetolactate synthase | H+ + 2 Pyruvate -> (S)-2-Acetolactate + CO2 | cytosol | 2.2.1.6 | WP_066793904.1 and WP_066793907.1 | -
Ketol-acid reductoisomerase (2,3-dihydroxy-3-methylbutanoate) | (R)-2,3-Dihydroxy-3-methylbutanoate + NADP+ <-> (S)-2-Acetolactate + H+ + NADPH | cytosol | 1.1.1.86 | WP_066794265.1 | -
Acyl CoA dehydrogenase  isobutyryl CoA | O2 + 2 Isobutyryl-CoA -> 2 H2O + 2 2-Methylprop-2-enoyl-CoA | cytosol | 1.3.99.2 | WP_066799456.1 | -
Dihydroxy-acid dehydratase (2,3-dihydroxy-3-methylbutanoate) | (R)-2,3-Dihydroxy-3-methylbutanoate -> 3-Methyl-2-oxobutanoate + H2O | cytosol | 4.2.1.9 | WP_066796297.1 or WP_066799302.1 or WP_066799570.1 | -
2-isopropylmalate synthase | 3-Methyl-2-oxobutanoate + Acetyl-CoA + H2O -> 3-Carboxy-3-hydroxy-4-methylpentanoate + CoA + H+ | cytosol | 2.3.3.13 | WP_066793883.1 | -
2-isopropylmalate hydratase | 2-Isopropylmaleate + H2O <-> 3-Carboxy-3-hydroxy-4-methylpentanoate | cytosol | 4.2.1.33 | WP_066796941.1 or (WP_066796938.1 and WP_066796941.1) | -
Valine dehydrogenase | H2O + NAD+ + L-Valine <-> 3-Methyl-2-oxobutanoate + H+ + NADH + Ammonium | cytosol | 1.4.1.23, 1.4.1.9 | WP_066794005.1 | -
Valine transaminase | 2-Oxoglutarate + L-Valine <-> 3-Methyl-2-oxobutanoate + L-Glutamate | cytosol | 2.6.1.6 | WP_066797688.1 or WP_066798995.1 | -
Isoleucine transaminase | 2-Oxoglutarate + L-Isoleucine <-> (S)-3-Methyl-2-oxopentanoate + L-Glutamate | cytosol | 2.6.1.42 | WP_066797688.1 | -
Leucine transaminase | 2-Oxoglutarate + L-Leucine <-> 4-Methyl-2-oxopentanoate + L-Glutamate | cytosol | 2.6.1.67 | WP_066797688.1 or WP_066798995.1 | -
L leucine dehydrogenase | H2O + L-Leucine + NAD+ <-> 4-Methyl-2-oxopentanoate + H+ + NADH + Ammonium | cytosol | 1.4.1.9 | WP_066794005.1 | -
3-isopropylmalate dehydrogenase | 3-Carboxy-2-hydroxy-4-methylpentanoate + NAD+ -> 3-Carboxy-4-methyl-2-oxopentanoate + H+ + NADH | cytosol | 1.1.1.85 | WP_066799135.1 | -
2-Oxo-4-methyl-3-carboxypentanoate decarboxylation | 3-Carboxy-4-methyl-2-oxopentanoate + H+ -> 4-Methyl-2-oxopentanoate + CO2 | cytosol | 1.1.1.85 | none (spontaneous) | -
3-isopropylmalate dehydratase | 3-Carboxy-2-hydroxy-4-methylpentanoate <-> 2-Isopropylmaleate + H2O | cytosol | 4.2.1.33 | WP_066796941.1 or (WP_066796938.1 and WP_066796941.1) | -
L-threonine deaminase | L-Threonine -> 2-Oxobutanoate + Ammonium | cytosol | 4.3.1.19 | WP_066794078.1 or WP_066797194.1 | -
2-aceto-2-hydroxybutanoate synthase | 2-Oxobutanoate + H+ + Pyruvate -> (S)-2-Aceto-2-hydroxybutanoate + CO2 | cytosol | 2.2.1.6 | WP_066793904.1 and WP_066793907.1 | -
Ketol-acid reductoisomerase (2-Acetolactate) | (S)-2-Aceto-2-hydroxybutanoate + H+ + NADPH <-> (R)-2,3-Dihydroxy-3-methylpentanoate + NADP+ | cytosol | 1.1.1.86 | WP_066794265.1 | -
Dihydroxy-acid dehydratase (2,3-dihydroxy-3-methylpentanoate) | (R)-2,3-Dihydroxy-3-methylpentanoate -> (S)-3-Methyl-2-oxopentanoate + H2O | cytosol | 4.2.1.9 | WP_066796297.1 or WP_066799302.1 or WP_066799570.1 | -

Genes: WP_066793904.1, WP_066793907.1, WP_066799456.1, WP_066796297.1, WP_066799302.1, WP_066799570.1, WP_066797219.1, WP_066797688.1, WP_066799135.1, WP_066796941.1, WP_066796938.1, WP_066793883.1, WP_066794265.1, WP_066798995.1, WP_066794005.1, WP_066794078.1, WP_066797194.1

Subsystem: Valine, leucine, and isoleucine metabolism